XMP biosynthesis via salvage pathway in Peptoniphilus faecalis

Class: Purine metabolism. Proteins placed by automatic annotation (unreviewed entries).

Sub-pathway: XMP from xanthine
Step 1 of 1: xanthine phosphoribosyltransferase (EC 2.4.2.22). Genes: xpt (BIV18_02055, A0A1U7LYB7)
  XMP + diphosphate = xanthine + 5-phospho-alpha-D-ribose 1-diphosphate [RHEA:10800]
